Pathway: Biotin metabolism - Pseudopropionibacterium propionicum
KEGG pathway ppc00780
Organism: Pseudopropionibacterium propionicum (Prokaryotes > Bacteria > Actinomycetota > Arachnia)
Projected from a reference pathway through KEGG orthologs, so not all of it need apply to this organism.
Class: Metabolism > Metabolism of cofactors and vitamins

Reactions:
* Malonyl-[acp] methyl ester => 3-Ketoglutaryl-[acp] methyl ester. Malonyl-[acp] methyl ester + Malonyl-[acyl-carrier protein] <=> 3-Ketoglutaryl-[acp] methyl ester + CO2 + Acyl-carrier protein (R10115, EC 2.3.1.179). Catalysed by 3-oxoacyl-[acyl-carrier-protein] synthase II: HMPREF9154_1485.
* 3-Ketoglutaryl-[acp] methyl ester => 3-Hydroxyglutaryl-[acp] methyl ester. 3-Ketoglutaryl-[acp] methyl ester + NADPH + H+ <=> 3-Hydroxyglutaryl-[acp] methyl ester + NADP+ (R10116, EC 1.1.1.100). Catalysed by 3-oxoacyl-[acyl-carrier protein] reductase: fabG (HMPREF9154_1034).
* Glutaryl-[acp] methyl ester => 3-Ketopimeloyl-[acp] methyl ester. Glutaryl-[acp] methyl ester + Malonyl-[acyl-carrier protein] <=> 3-Ketopimeloyl-[acp] methyl ester + CO2 + Acyl-carrier protein (R10119, EC 2.3.1.179). Catalysed by 3-oxoacyl-[acyl-carrier-protein] synthase II: HMPREF9154_1485.
* 3-Ketopimeloyl-[acp] methyl ester => 3-Hydroxypimeloyl-[acp] methyl ester. 3-Ketopimeloyl-[acp] methyl ester + NADPH + H+ <=> 3-Hydroxypimeloyl-[acp] methyl ester + NADP+ (R10120, EC 1.1.1.100). Catalysed by 3-oxoacyl-[acyl-carrier protein] reductase: fabG.
* Dethiobiotin => Biotin. Dethiobiotin + Sulfur donor + 2 S-Adenosyl-L-methionine + 2 e- + 2 H+ <=> Biotin + 2 L-Methionine + 2 5'-Deoxyadenosine (R01078, EC 2.8.1.6). Catalysed by biotin synthase: bioB (HMPREF9154_1002).
* Biotin => Biotinyl-5'-AMP. ATP + Biotin <=> Diphosphate + Biotinyl-5'-AMP (R01074, EC 6.3.4.15). Catalysed by BirA family transcriptional regulator, biotin operon repressor / biotin---[acetyl-CoA-carboxylase] ligase: HMPREF9154_0946.
* Biotinyl-5'-AMP => Holo-[carboxylase]. Biotinyl-5'-AMP + Apo-[carboxylase] <=> AMP + Holo-[carboxylase] (R05145, EC 6.3.4.15). Catalysed by BirA family transcriptional regulator, biotin operon repressor / biotin---[acetyl-CoA-carboxylase] ligase: HMPREF9154_0946.
